GDP-alpha-D-mannose biosynthesis in Candidatus Regiella insecticola LSR1

Class: Nucleotide-sugar biosynthesis. Proteins placed by automatic annotation (unreviewed entries).

Sub-pathway: GDP-alpha-D-mannose from alpha-D-mannose 1-phosphate (GTP route)
Step 1 of 1: mannose-1-phosphate guanylyltransferase (EC 2.7.7.13). Genes: cpsB (REG_0544, E0WRF0)
  alpha-D-mannose 1-phosphate + GTP + H(+) = GDP-alpha-D-mannose + diphosphate [RHEA:15229]
